Protein translocation > mitochondrion > outer mitochondrion membrane TOM translocation system > component Tom22
Malus domestica, MapMan bin assignment (PLAZA 5.0)

Identifier: 23.2.1.4
Parent bin: Protein translocation > mitochondrion > outer mitochondrion membrane TOM translocation system

Genes assigned to this bin (4):
MD00G1060300, MD13G1221200, MD15G1267400, MD15G1267500
